Tetrahydrofolate interconversion in Hucho hucho

Class: One-carbon metabolism. Proteins placed by automatic annotation (unreviewed entries).

Member: glycine hydroxymethyltransferase (EC 2.1.2.1). Genes: ENSHHUG00000002469.1 (A0A4W5JHT5)
  (6R)-5,10-methylene-5,6,7,8-tetrahydrofolate + glycine + H2O = (6S)-5,6,7,8-tetrahydrofolate + L-serine [RHEA:15481]
Member: methylenetetrahydrofolate reductase (NADPH) (EC 1.5.1.53); methylenetetrahydrofolate reductase [NAD(P)H] (EC 1.5.1.20). Genes: ENSHHUG00000003738.1 (A0A4W5JMU7), ENSHHUG00000028766.1 (A0A4W5N757)
  (6S)-5-methyl-5,6,7,8-tetrahydrofolate + NADP(+) = (6R)-5,10-methylene-5,6,7,8-tetrahydrofolate + NADPH + H(+) [RHEA:19817]
Member: formate--tetrahydrofolate ligase (EC 6.3.4.3). Genes: ENSHHUG00000004093.1 (A0A4W5K9Q2)
  (6S)-5,6,7,8-tetrahydrofolate + formate + ATP = (6R)-10-formyltetrahydrofolate + ADP + phosphate [RHEA:20221]
Member: methenyltetrahydrofolate cyclohydrolase (EC 3.5.4.9); formate--tetrahydrofolate ligase (EC 6.3.4.3). Genes: ENSHHUG00000040407.1 (A0A4W5PV83)
  (6R)-5,10-methenyltetrahydrofolate + H2O = (6R)-10-formyltetrahydrofolate + H(+) [RHEA:23700]
  (6S)-5,6,7,8-tetrahydrofolate + formate + ATP = (6R)-10-formyltetrahydrofolate + ADP + phosphate [RHEA:20221]
Other members. Genes: ENSHHUG00000004093.1 (A0A4W5JQP2), ENSHHUG00000017168.1 (A0A4W5LME5), ENSHHUG00000027121.1 (A0A4W5N405), ENSHHUG00000038679.1 (A0A4W5PLI1)
